Fatty acid biosynthesis in Paraburkholderia ginsengisoli

Class: Lipid metabolism. Proteins placed by automatic annotation (unreviewed entries).

Member: enoyl-[acyl-carrier-protein] reductase (NADH) (EC 1.3.1.9). Genes: fabI (I6I06_02595, A0A7T4N351), fabI (I6I06_26060, A0A7T4N6M6)
  a 2,3-saturated acyl-[ACP] + NAD(+) = a (2E)-enoyl-[ACP] + NADH + H(+) [RHEA:10240]
Member: enoyl-[acyl-carrier-protein] reductase (NADH) (EC 1.3.1.9); trans-2-enoyl-CoA reductase (NAD(+)) (EC 1.3.1.44). Genes: fabV (I6I06_04015, A0A7T4T9U5)
  a 2,3-saturated acyl-[ACP] + NAD(+) = a (2E)-enoyl-[ACP] + NADH + H(+) [RHEA:10240]
  a 2,3-saturated acyl-CoA + NAD(+) = a (2E)-enoyl-CoA + NADH + H(+) [RHEA:18177]
Member: beta-ketoacyl-[acyl-carrier-protein] synthase III (EC 2.3.1.180). Genes: fabH (I6I06_00210, A0A7T4N2B7)
  malonyl-[ACP] + acetyl-CoA + H(+) = 3-oxobutanoyl-[ACP] + CO2 + CoA [RHEA:12080]
Member: 3-oxoacyl-[acyl-carrier-protein] reductase (EC 1.1.1.100). Genes: fabG (I6I06_00220, A0A7T4N2C1)
  a (3R)-hydroxyacyl-[ACP] + NADP(+) = a 3-oxoacyl-[ACP] + NADPH + H(+) [RHEA:17397]
Member: beta-ketoacyl-[acyl-carrier-protein] synthase I (EC 2.3.1.41); beta-ketoacyl-[acyl-carrier-protein] synthase II (EC 2.3.1.179). Genes: fabF (I6I06_00230, A0A7T4T8I9)
  a fatty acyl-[ACP] + malonyl-[ACP] + H(+) = a 3-oxoacyl-[ACP] + holo-[ACP] + CO2 [RHEA:22836]
  (9Z)-hexadecenoyl-[ACP] + malonyl-[ACP] + H(+) = 3-oxo-(11Z)-octadecenoyl-[ACP] + holo-[ACP] + CO2 [RHEA:55040]
Other members. Genes: acpP (I6I06_16235, A0A7T4N241), acpP (I6I06_00225, A0A7T4N2H7), I6I06_14300 (A0A7T4T8A6)
